A KEGG organism pathway
Organism: Prionailurus viverrinus (fishing cat) (Eukaryotes > Animals > Mammals > Carnivora)
The steps and any description are KEGG's general ones. This genome's genes are matched to them by orthology.

Interactions and regulation (reference wiring, genes placed by orthology):
  AGTR1 group (AGTR1, EDNRA, EDNRB, ADRA1A, ADRA1B, ADRA1D, ADRA2A, ADRA2B, ADRA2C) activates GNAQ/GNA11 and GNA12/GNA13.
  AGTR1 group indirectly activates TRPC6.
  GNAQ/GNA11 activates PLCB4 group (PLCB4, PLCB1, PLCB2, PLCB3).
  PLCB4 group activates D-myo-Inositol 1,4,5-trisphosphate.
  D-myo-Inositol 1,4,5-trisphosphate activates ITPR1/ITPR2/ITPR3.
  GNA12/GNA13 indirectly activates RHOA.
  RHOA activates ROCK1/ROCK2.
  ROCK1/ROCK2 inhibits PPP1CA group (PPP1CA, PPP1CC, PPP1CB, PPP1R12A) by phosphorylation.
  PPP1CA group inhibits MYL9 by phosphorylation.
  PPP3CB group (PPP3CB, PPP3CC, PPP3CA, PPP3R2, PPP3R1) activates NFATC1 group (NFATC1, NFATC2, NFATC3, NFATC4) by dephosphorylation.
  NFATC1 group binds MEF2A group (MEF2A, MEF2B, MEF2C, MEF2D) and the complex of GATA4 + SRF.
  NFATC1 group induces expression of MYH6/125167753 [MYH6_7], NPPB and TRPC6.
  Calcium cation activates CALM3 group (CALM3, CALM2, CALM1, CALML4, CALML6, 125170921 [CALM], 125171182 [CALM]).
  CALM3 group activates MYLK3 group (MYLK3, MYLK2, MYLK4, MYLK).
  MYLK3 group activates MYL9 by phosphorylation.
  NPPA activates NPR1.
  NPR1 activates 3',5'-Cyclic GMP.
  3',5'-Cyclic GMP activates PRKG1/PRKG2, CNGA1/CNGB1 and PDE2A.
  3',5'-Cyclic GMP inhibits PDE3A/PDE3B.
  PRKG1/PRKG2 activates SLC8A2/SLC8A1/SLC8A3, ATP1A3 group (ATP1A3, ATP1A4, ATP1A1, ATP1B2, ATP1B1, ATP1B4, ATP1B3, FXYD2, 125155526 [ATP1A]) and ATP2B2 group (ATP2B2, ATP2B4, ATP2B3, ATP2B1).
  PRKG1/PRKG2 indirectly activates PRKCE.
  PRKG1/PRKG2 activates KCNMA1 group (KCNMA1, KCNMB1, KCNMB2, KCNMB3, KCNMB4), RGS2, GTF2I, IRAG1, PLN, CREB1 group (CREB1, ATF2, ATF4, CREB3L1, CREB3L2, CREB3, CREB3L4, CREB3L3, CREB5, ATF6B), BAD, VASP, RAF1 and PPP1CA group by phosphorylation.
  PRKG1/PRKG2 inhibits TRPC6, CACNA1C group (CACNA1C, CACNA1D, CACNA1F, CACNA1S) and PLCB4 group by phosphorylation.
  RGS2 indirectly inhibits GNAQ/GNA11.
  KCNMA1 group inhibits CACNA1C group.
  IRAG1 inhibits ITPR1/ITPR2/ITPR3.
  PLN binds ATP2A2/ATP2A3/ATP2A1.
  PRKCE activates KCNJ8.
  RAF1 activates MAP2K1/MAP2K2 by phosphorylation.
  MAP2K1/MAP2K2 activates MAPK1/MAPK3 by phosphorylation.
  NPPB activates NPR1.
  NPPC activates NPR2.
  NPR2 activates 3',5'-Cyclic GMP.
  ADCY1 group (ADCY1, ADCY2, ADCY3, ADCY4, ADCY5, ADCY6, ADCY7, ADCY8, ADCY9) activates 3',5'-Cyclic AMP.
  Hydrogen peroxide indirectly activates PRKCE.
  PRKCE inhibits VDAC1 group (VDAC1, VDAC2, VDAC3, SLC25A5, SLC25A6, SLC25A4, SLC25A31, PPIF, 125174064 [VDAC2], 125165576 [VDAC3], 125154798 [SLC25A4S]).
  INS activates INSR.
  INSR activates IRS1 group (IRS1, IRS2, IRS4, 125154378 [IRS3]).
  IRS1 group activates PIK3CG/PIK3R5/PIK3R6.
  PIK3CG/PIK3R5/PIK3R6 activates AKT2/AKT3/AKT1.
  AKT2/AKT3/AKT1 activates NOS3 by phosphorylation.
  NOS3 activates Nitric oxide.
  Nitric oxide activates GUCY1A1 group (GUCY1A1, GUCY1A2, GUCY1B1, 125163498 [GUCY1B]).
  GUCY1A1 group activates 3',5'-Cyclic GMP.
  KNG1 activates BDKRB2.
  BDKRB2 activates GNAI2/GNAI1/GNAI3.
  GNAI2/GNAI1/GNAI3 activates PIK3CG/PIK3R5/PIK3R6.
  Adenosine activates ADORA1/ADORA3.
  ADORA1/ADORA3 activates GNAI2/GNAI1/GNAI3.
  OPRD1 activates GNAI2/GNAI1/GNAI3.
  ADRB1/ADRB2/ADRB3 activates GNAI2/GNAI1/GNAI3.
  GNAI2/GNAI1/GNAI3 activates NOS3.

Genes:
  MYLK3 (125153739): myosin light chain kinase 3 isoform X1 [K00907; EC 2.7.11.18]
  MYLK2 (125162472): myosin light chain kinase 2, skeletal/cardiac muscle [K00907; EC 2.7.11.18]
  MYLK4 (125166408): myosin light chain kinase family member 4 [K00907; EC 2.7.11.18]
  MYLK (125174822): myosin light chain kinase, smooth muscle isoform X1 [K00907; EC 2.7.11.18]
  FXYD2 (125176144): sodium/potassium-transporting ATPase subunit gamma isoform X1 [K01538]
  ATP1A3 (125153682): sodium/potassium-transporting ATPase subunit alpha-3 [K01539; EC 7.2.2.13]
  125155526: sodium/potassium-transporting ATPase subunit alpha-2 [K01539; EC 7.2.2.13]
  ATP1A4 (125155609): sodium/potassium-transporting ATPase subunit alpha-4 isoform X1 [K01539; EC 7.2.2.13]
  ATP1A1 (125172328): sodium/potassium-transporting ATPase subunit alpha-1 isoform X1 [K01539; EC 7.2.2.13]
  ATP1B2 (125151406): sodium/potassium-transporting ATPase subunit beta-2 [K01540]
  ATP1B1 (125154991): sodium/potassium-transporting ATPase subunit beta-1 [K01540]
  ATP1B4 (125157437): protein ATP1B4 isoform X1 [K01540]
  ATP1B3 (125175119): sodium/potassium-transporting ATPase subunit beta-3 [K01540]
  BAD (125176067): bcl2-associated agonist of cell death [K02158]
  CALM3 (125153015): calmodulin-3 [K02183]
  CALM2 (125162422): calmodulin-2 [K02183]
  CALM1 (125168195): calmodulin-1 [K02183]
  CALML4 (125168883): LOW QUALITY PROTEIN: calmodulin-like protein 4 [K02183]
  125170921: calmodulin-like [K02183]
  125171182: calmodulin-like protein 3 [K02183]
  CALML6 (125174053): LOW QUALITY PROTEIN: calmodulin-like protein 6 [K02183]
  GTF2I (125154331): general transcription factor II-I isoform X1 [K03121]
  KNG1 (125175753): kininogen-1 isoform X1 [K03898]
  BDKRB2 (125168854): B2 bradykinin receptor [K03916]
  ADRA1A (125164474): adrenergic receptor alpha-1A [K04135]
  ADRA1B (125170081): adrenergic receptor alpha-1B [K04136]
  ADRA1D (125162593): adrenergic receptor alpha-1D [K04137]
  ADRA2A (125148318): adrenergic receptor alpha-2A [K04138]
  ADRA2B (125163092): adrenergic receptor alpha-2B [K04139]
  ADRA2C (125159223): adrenergic receptor alpha-2C [K04140]
  ADRB1 (125147928): beta-1 adrenergic receptor [K04141]
  ADRB2 (125177252): beta-2 adrenergic receptor [K04142]
  ADRB3 (125164488): adrenergic receptor beta-3 [K04143]
  AGTR1 (125175752): type-1 angiotensin II receptor [K04166]
  EDNRA (125164248): endothelin-1 receptor [K04197]
  EDNRB (125174802): endothelin receptor type B [K04198]
  OPRD1 (125172976): delta-type opioid receptor [K04213]
  ADORA1 (125155629): adenosine receptor A1 [K04265]
  ADORA3 (125173717): adenosine receptor A3 [K04268]
  GNA12 (125154113): guanine nucleotide-binding protein subunit alpha-12 [K04346]
  PPP3CB (125148291): serine/threonine-protein phosphatase 2B catalytic subunit [K04348; EC 3.1.3.16]
  PPP3CC (125163277): serine/threonine-protein phosphatase 2B catalytic subunit [K04348; EC 3.1.3.16]
  PPP3CA (125163459): serine/threonine-protein phosphatase 2B catalytic subunit [K04348; EC 3.1.3.16]
  RAF1 (125152491): RAF proto-oncogene serine/threonine-protein kinase isoform X1 [K04366; EC 2.7.11.1]
  MAP2K1 (125167652): dual specificity mitogen-activated protein kinase kinase 1 [K04368; EC 2.7.12.2]
  MAP2K2 (125149335): dual specificity mitogen-activated protein kinase kinase 2 [K04369; EC 2.7.12.2]
  MAPK1 (125149069): mitogen-activated protein kinase 1 [K04371; EC 2.7.11.24]
  MAPK3 (125154521): mitogen-activated protein kinase 3 isoform X1 [K04371; EC 2.7.11.24]
  ATF4 (125169892): cyclic AMP-dependent transcription factor ATF-4 [K04374]
  SRF (125165384): serum response factor isoform X1 [K04378]
  NFATC1 (125148866): nuclear factor of activated T-cells, cytoplasmic 1 isoform X1 [K04446]
  ATF2 (125172214): cyclic AMP-dependent transcription factor ATF-2 isoform X1 [K04450]
  MEF2C (125169059): myocyte-specific enhancer factor 2C isoform X1 [K04454]
  AKT2 (125152911): RAC-beta serine/threonine-protein kinase isoform X1 [K04456; EC 2.7.11.1]
  AKT3 (125155304): RAC-gamma serine/threonine-protein kinase isoform X1 [K04456; EC 2.7.11.1]
  AKT1 (125167750): RAC-alpha serine/threonine-protein kinase [K04456; EC 2.7.11.1]
  RHOA (125151867): transforming protein RhoA [K04513]
  ROCK1 (125148757): rho-associated protein kinase 1 isoform X1 [K04514; EC 2.7.11.39]
  INS (125146894): insulin [K04526]
  INSR (125149652): insulin receptor isoform X1 [K04527; EC 2.7.10.1]
  GNAI2 (125157897): guanine nucleotide-binding protein G(i) subunit alpha-2 [K04630]
  GNAI1 (125160707): guanine nucleotide-binding protein G(i) subunit alpha-1 isoform X1 [K04630]
  GNAI3 (125171553): guanine nucleotide-binding protein G(i) subunit alpha-3 [K04630]
  GNAQ (125150317): guanine nucleotide-binding protein G(q) subunit alpha [K04634]
  GNA11 (125155799): guanine nucleotide-binding protein subunit alpha-11 [K04635]
  GNA13 (125151400): guanine nucleotide-binding protein subunit alpha-13 isoform X1 [K04639]
  CACNA1C (125170417): voltage-dependent L-type calcium channel subunit alpha-1C isoform X1 [K04850]
  CACNA1D (125160941): voltage-dependent L-type calcium channel subunit alpha-1D isoform X1 [K04851]
  CACNA1F (125157244): voltage-dependent L-type calcium channel subunit alpha-1F isoform X1 [K04853]
  CACNA1S (125155193): voltage-dependent L-type calcium channel subunit alpha-1S [K04857]
  KCNMA1 (125147913): potassium large conductance calcium-activated channel subfamily M alpha member 1 [K04936]
  KCNMB1 (125172223): potassium large conductance calcium-activated channel subfamily M beta member 1 [K04937]
  KCNMB2 (125175272): potassium large conductance calcium-activated channel subfamily M beta member 2 [K04938]
  KCNMB3 (125175186): potassium large conductance calcium-activated channel subfamily M beta member 3 [K04939]
  KCNMB4 (125169583): potassium large conductance calcium-activated channel subfamily M beta member 4 [K04941]
  CNGA1 (125163944): cGMP-gated cation channel alpha-1 [K04948]
  CNGB1 (125152543): cyclic nucleotide-gated cation channel beta-1 [K04952]
  ITPR1 (125160881): inositol 1,4,5-triphosphate receptor type 1 [K04958]
  ITPR2 (125169550): inositol 1,4,5-triphosphate receptor type 2 [K04959]
  ITPR3 (125165400): inositol 1,4,5-triphosphate receptor type 3 [K04960]
  TRPC6 (125176888): transient receptor potential cation channel subfamily C member 6 [K04969]
  KCNJ8 (125171181): potassium inwardly-rectifying channel subfamily J member 8 [K05001]
  SLC8A2 (125152384): sodium/calcium exchanger 2 isoform X1 [K05849]
  SLC8A1 (125162228): sodium/calcium exchanger 1 isoform X1 [K05849]
  SLC8A3 (125168304): sodium/calcium exchanger 3 isoform X1 [K05849]
  ATP2B2 (125150942): plasma membrane calcium-transporting ATPase 2 isoform X1 [K05850; EC 7.2.2.10]
  ATP2B4 (125155174): plasma membrane calcium-transporting ATPase 4 isoform X1 [K05850; EC 7.2.2.10]
  ATP2B3 (125159311): plasma membrane calcium-transporting ATPase 3 isoform X1 [K05850; EC 7.2.2.10]
  ATP2B1 (125169923): plasma membrane calcium-transporting ATPase 1 isoform X1 [K05850; EC 7.2.2.10]
  PLN (125165485): cardiac phospholamban [K05852]
  ATP2A2 (125149276): sarcoplasmic/endoplasmic reticulum calcium ATPase 2 isoform X1 [K05853; EC 7.2.2.10]
  ATP2A3 (125151497): sarcoplasmic/endoplasmic reticulum calcium ATPase 3 isoform X1 [K05853; EC 7.2.2.10]
  ATP2A1 (125154061): sarcoplasmic/endoplasmic reticulum calcium ATPase 1 isoform X1 [K05853; EC 7.2.2.10]
  PLCB4 (125162218): 1-phosphatidylinositol 4,5-bisphosphate phosphodiesterase beta-4 isoform X1 [K05858; EC 3.1.4.11]
  PLCB1 (125162435): 1-phosphatidylinositol 4,5-bisphosphate phosphodiesterase beta-1 isoform X1 [K05858; EC 3.1.4.11]
  PLCB2 (125167322): 1-phosphatidylinositol 4,5-bisphosphate phosphodiesterase beta-2 isoform X1 [K05858; EC 3.1.4.11]
  PLCB3 (125177240): 1-phosphatidylinositol 4,5-bisphosphate phosphodiesterase beta-3 isoform X1 [K05858; EC 3.1.4.11]
  VDAC1 (125170847): voltage-dependent anion-selective channel protein 1 [K05862]
  125154798: ADP/ATP translocase 2-like [K05863]
  SLC25A5 (125157944): ADP/ATP translocase 2 [K05863]
  SLC25A6 (125159261): ADP/ATP translocase 3 [K05863]
  SLC25A4 (125163449): ADP/ATP translocase 1 [K05863]
  SLC25A31 (125163794): ADP/ATP translocase 4 [K05863]
  CREB1 (125173452): cyclic AMP-responsive element-binding protein 1 isoform X1 [K05870]
  PPP3R2 (125150161): serine/threonine-protein phosphatase 2B regulatory subunit [K06268]
  PPP3R1 (125161600): serine/threonine-protein phosphatase 2B regulatory subunit [K06268]
  PPP1CA (125147138): serine/threonine-protein phosphatase PP1-alpha catalytic subunit [K06269; EC 3.1.3.16]
  PPP1CC (125149178): serine/threonine-protein phosphatase PP1-gamma catalytic subunit [K06269; EC 3.1.3.16]
  PPP1CB (125161644): serine/threonine-protein phosphatase PP1-beta catalytic subunit [K06269; EC 3.1.3.16]
  PPP1R12A (125169821): protein phosphatase 1 regulatory subunit 12A isoform X1 [K06270]
  VASP (125152500): vasodilator-stimulated phosphoprotein isoform X1 [K06274]
  IRS2 (125171008): insulin receptor substrate 2 [K07187]
  PRKG1 (125147777): cGMP-dependent protein kinase 1 isoform X1 [K07376; EC 2.7.11.12]
  ADCY1 (125160918): adenylate cyclase type 1 [K08041; EC 4.6.1.1]
  ADCY2 (125170902): adenylate cyclase type 2 isoform X1 [K08042; EC 4.6.1.1]
  ADCY3 (125162135): adenylate cyclase type 3 isoform X1 [K08043; EC 4.6.1.1]
  ADCY4 (125167442): adenylate cyclase type 4 isoform X1 [K08044; EC 4.6.1.1]
  ADCY5 (125174584): adenylate cyclase type 5 [K08045; EC 4.6.1.1]
  ADCY6 (125171196): adenylate cyclase type 6 isoform X1 [K08046; EC 4.6.1.1]
  ADCY7 (125153013): adenylate cyclase type 7 isoform X1 [K08047; EC 4.6.1.1]
  ADCY8 (125156381): adenylate cyclase type 8 [K08048; EC 4.6.1.1]
  ADCY9 (125154541): adenylate cyclase type 9 [K08049; EC 4.6.1.1]
  CREB5 (125161255): cyclic AMP-responsive element-binding protein 5 isoform X1 [K09047]
  CREB3L1 (125146741): cyclic AMP-responsive element-binding protein 3-like protein 1 [K09048]
  CREB3L2 (125148303): cyclic AMP-responsive element-binding protein 3-like protein 2 isoform X1 [K09048]
  CREB3 (125150367): cyclic AMP-responsive element-binding protein 3 [K09048]
  CREB3L4 (125155795): cyclic AMP-responsive element-binding protein 3-like protein 4 [K09048]
  CREB3L3 (125160384): cyclic AMP-responsive element-binding protein 3-like protein 3 isoform X1 [K09048]
  ATF6B (125166104): cyclic AMP-dependent transcription factor ATF-6 beta isoform X1 [K09049]
  GATA4 (125163237): transcription factor GATA-4 isoform X1 [K09183]
  MEF2A (125167529): myocyte-specific enhancer factor 2A isoform X1 [K09260]
  MEF2B (125157779): myocyte-specific enhancer factor 2B isoform X1 [K09261]
  MEF2D (125155029): myocyte-specific enhancer factor 2D isoform X1 [K09262]
  PPIF (125148299): peptidyl-prolyl cis-trans isomerase F, mitochondrial isoform X1 [K09565; EC 5.2.1.8]
  GUCY1A1 (125163592): guanylate cyclase soluble subunit alpha-1 [K12318; EC 4.6.1.2]
  GUCY1A2 (125176484): guanylate cyclase soluble subunit alpha-2 isoform X1 [K12318; EC 4.6.1.2]
  125163498: guanylate cyclase soluble subunit beta-2-like [K12319; EC 4.6.1.2]
  GUCY1B1 (125164077): guanylate cyclase soluble subunit beta-1 [K12319; EC 4.6.1.2]
  NPR1 (125155033): atrial natriuretic peptide receptor 1 isoform X1 [K12323; EC 4.6.1.2]
  NPR2 (125150004): atrial natriuretic peptide receptor 2 isoform X1 [K12324; EC 4.6.1.2]
  NPPA (125171797): natriuretic peptides A [K12334]
  NPPB (125174073): natriuretic peptide B [K12335]
  NPPC (125173379): natriuretic peptide C [K12336]
  IRAG1 (125176029): inositol 1,4,5-triphosphate receptor associated 1 isoform X1 [K12337]
  MYL9 (125161739): myosin regulatory light polypeptide 9 isoform X1 [K12755]
  NOS3 (125154173): nitric oxide synthase, endothelial isoform X1 [K13242; EC 1.14.13.39]
  PDE3B (125176061): cGMP-inhibited 3',5'-cyclic phosphodiesterase 3B isoform X1 [K13296; EC 3.1.4.17]
  PDE5A (125164219): cGMP-specific 3',5'-cyclic phosphodiesterase isoform X1 [K13762; EC 3.1.4.35]
  VDAC2 (125148068): voltage-dependent anion channel protein 2 [K15040]
  125174064: voltage-dependent anion channel protein 2 [K15040]
  VDAC3 (125164457): voltage-dependent anion channel protein 3 [K15041]
  125165576: voltage-dependent anion channel protein 3 [K15041]
  IRS1 (125172805): insulin receptor substrate 1 [K16172]
  NFATC2 (125161878): nuclear factor of activated T-cells, cytoplasmic 2 isoform X1 [K17332]
  NFATC3 (125152704): nuclear factor of activated T-cells, cytoplasmic 3 isoform X1 [K17333]
  NFATC4 (125168751): nuclear factor of activated T-cells, cytoplasmic 4 isoform X1 [K17334]
  ROCK2 (125158293): rho-associated protein kinase 2 isoform X1 [K17388; EC 2.7.11.39]
  125154378: insulin receptor substrate 3 [K17445]
  IRS4 (125156854): insulin receptor substrate 4 [K17446]
  125167753: myosin heavy chain 6/7 [K17751]
  MYH6 (125167761): myosin heavy chain 6/7 [K17751]
  PRKCE (125162095): protein kinase C epsilon type isoform X1 [K18050; EC 2.7.11.13]
  RGS2 (125155160): regulator of G-protein signaling 2 [K18154]
  PDE2A (125147086): cGMP-dependent 3',5'-cyclic phosphodiesterase isoform X1 [K18283; EC 3.1.4.17]
  PDE3A (125170162): cGMP-inhibited 3',5'-cyclic phosphodiesterase 3A isoform X1 [K19021; EC 3.1.4.17]
  PRKG2 (125163996): cGMP-dependent protein kinase 2 isoform X1 [K19477; EC 2.7.11.12]
  PIK3CG (125160243): phosphatidylinositol 4,5-bisphosphate 3-kinase catalytic subunit gamma isoform isoform X1 [K21289; EC 2.7.1.153]
  PIK3R5 (125151482): phosphoinositide 3-kinase regulatory subunit 5 isoform X1 [K21290]
  PIK3R6 (125151856): phosphoinositide 3-kinase regulatory subunit 6 isoform X1 [K21290]

The pathway described above: cGMP-PKG signaling pathway - Prionailurus viverrinus (fishing cat)
KEGG pathway pviv04022
Class: Environmental Information Processing > Signal transduction
